Organism: Acetomicrobium mobile DSM 13181, genome GCF_000266925.1 (Synergistota); 11 of 18 orthologous groups of one pathway present.

- GpsA, Glycerol-3-phosphate dehydrogenase (COG0240; EC 1.1.1.94): ANAMO_RS00315 (WP_014805977.1, 336 aa), ANAMO_RS07955 (WP_014807434.1, 363 aa)
  (1) sn-glycerol 3-phosphate + NAD(+) = dihydroxyacetone phosphate + NADH + H(+). (2) sn-glycerol 3-phosphate + NADP(+) = dihydroxyacetone phosphate + NADPH + H(+)
- DAK1, Dihydroxyacetone kinase (COG2376; EC 2.7.1.29;EC 2.7.1.121): ANAMO_RS08545 (WP_014807547.1, 213 aa), ANAMO_RS08550 (WP_014807548.1, 332 aa)
  dihydroxyacetone + ATP = dihydroxyacetone phosphate + ADP + H(+); dihydroxyacetone + phosphoenolpyruvate = dihydroxyacetone phosphate + pyruvate
- GldA, Glycerol dehydrogenase (COG0371; EC 1.1.1.6): ANAMO_RS00645 (WP_014806042.1, 365 aa)
  glycerol + NAD(+) = dihydroxyacetone + NADH + H(+)
- LldD, Isopentenyl-diphosphate delta-isomerase (COG1304; EC 5.3.3.2): ANAMO_RS09430 (WP_014807723.1, 337 aa)
  isopentenyl diphosphate = dimethylallyl diphosphate
- Dxr, 1-deoxy-D-xylulose 5-phosphate reductoisomerase (COG0743; EC 1.1.1.267): ANAMO_RS03800 (WP_014806643.1, 388 aa)
  2-C-methyl-D-erythritol 4-phosphate + NADP(+) = 1-deoxy-D-xylulose 5-phosphate + NADPH + H(+)
- IspA, Geranylgeranyl pyrophosphate synthase (COG0142; EC 2.5.1.10): ANAMO_RS04225 (WP_014806721.1, 299 aa)
  isopentenyl diphosphate + (2E)-geranyl diphosphate = (2E,6E)-farnesyl diphosphate + diphosphate
- IspD, 2-C-methyl-D-erythritol 4-phosphate cytidylyltransferase (COG1211; EC 2.7.7.60): ANAMO_RS04070 (WP_014806696.1, 391 aa)
  2-C-methyl-D-erythritol 4-phosphate + CTP + H(+) = 4-CDP-2-C-methyl-D-erythritol + diphosphate
- IspE, 4-diphosphocytidyl-2-C-methyl-D-erythritol 2-phosphate synthase (COG1947; EC 2.7.1.148): ANAMO_RS04815 (WP_245529607.1, 298 aa)
  4-CDP-2-C-methyl-D-erythritol + ATP = 4-CDP-2-C-methyl-D-erythritol 2-phosphate + ADP + H(+)
- IspF, 2-C-methyl-D-erythritol 2,4-cyclodiphosphate synthase (COG0245; EC 4.6.1.12): ANAMO_RS04070 (WP_014806696.1, 391 aa)
  4-CDP-2-C-methyl-D-erythritol 2-phosphate = 2-C-methyl-D-erythritol 2,4-cyclic diphosphate + CMP
- IspG, 4-hydroxy-3-methylbut-2-enyl diphosphate synthase IspG/GcpE (COG0821; EC 1.17.7.1;EC 1.17.7.3): ANAMO_RS03810 (WP_245529596.1, 361 aa)
  (2E)-4-hydroxy-3-methylbut-2-enyl diphosphate + 2 oxidized [2Fe-2S]-[ferredoxin] + H2O = 2-C-methyl-D-erythritol 2,4-cyclic diphosphate + 2 reduced [2Fe-2S]-[ferredoxin] + H(+); (2E)-4-hydroxy-3-methylbut-2-enyl diphosphate + oxidized [flavodoxin] + H2O + 2 H(+) = 2-C-methyl-D-erythritol 2,4-cyclic diphosphate + reduced [flavodoxin]
- IspH, 4-Hydroxy-3-methylbut-2-enyl diphosphate reductase IspH (COG0761; EC 1.17.7.4): ANAMO_RS03875 (WP_041459752.1, 277 aa)
  (1) isopentenyl diphosphate + 2 oxidized [2Fe-2S]-[ferredoxin] + H2O = (2E)-4-hydroxy-3-methylbut-2-enyl diphosphate + 2 reduced [2Fe-2S]-[ferredoxin] + 2 H(+). (2) dimethylallyl diphosphate + 2 oxidized [2Fe-2S]-[ferredoxin] + H2O = (2E)-4-hydroxy-3-methylbut-2-enyl diphosphate + 2 reduced [2Fe-2S]-[ferredoxin] + 2 H(+)
Not found in this genome: GlpA (COG0578), PksG (COG3425), HMG1 (COG1257), ERG12 (COG1577), ERG8 (COG3890), MVD1 (COG3407), Idi (COG1443)

Pathway or system: Isoprenoid biosynthesis.
